A KEGG organism pathway
Organism: Peptacetobacter hiranonis (Prokaryotes > Bacteria > Clostridia > Peptacetobacter)
The steps and any description are KEGG's general ones. This genome's genes are matched to them by orthology.

[Reaction sequence 1]
1) Acetyl-CoA <=> Acetyl phosphate. Acetyl-CoA + Orthophosphate <=> CoA + Acetyl phosphate (R00230, EC 2.3.1.8). Catalysed by putative phosphotransacetylase: pduL (KGNDJEFE_00797).
2) Acetyl phosphate <=> Acetate. ATP + Acetate <=> ADP + Acetyl phosphate (R00315, EC 2.7.2.1). Catalysed by acetate kinase: ackA (KGNDJEFE_00912).

[Reaction sequence 2 (genes listed for only part of it)]
1) CO2 => CO. CO + H2O + 2 Oxidized ferredoxin <=> CO2 + 2 Reduced ferredoxin + 2 H+ (R07157, EC 1.2.7.4). Catalysed by anaerobic carbon-monoxide dehydrogenase iron sulfur subunit: padI (KGNDJEFE_00544); anaerobic carbon-monoxide dehydrogenase catalytic subunit: cooS (KGNDJEFE_00543).
2) From the substrate of step 1: CO2 => Formate. Reaction R00134 or R12754. No gene is listed for this step.
3) Formate + Tetrahydrofolate => 10-Formyltetrahydrofolate. Tetrahydrofolate + Formate + ATP <=> ADP + Orthophosphate + 10-Formyltetrahydrofolate (R00943, EC 6.3.4.3). Catalysed by formate--tetrahydrofolate ligase: fhs (KGNDJEFE_02091).
4) 10-Formyltetrahydrofolate => 5,10-Methenyltetrahydrofolate. 5,10-Methenyltetrahydrofolate + H2O <=> 10-Formyltetrahydrofolate + H+ (R01655, EC 3.5.4.9). Catalysed by methylenetetrahydrofolate dehydrogenase (NADP+) / methenyltetrahydrofolate cyclohydrolase: folD (KGNDJEFE_02071); methenyltetrahydrofolate cyclohydrolase: fchA (KGNDJEFE_02072).
5) 5,10-Methenyltetrahydrofolate => 5,10-Methylenetetrahydrofolate. 5,10-Methylenetetrahydrofolate + NADP+ <=> 5,10-Methenyltetrahydrofolate + NADPH (R01220, EC 1.5.1.5). Catalysed by methylenetetrahydrofolate dehydrogenase (NADP+) / methenyltetrahydrofolate cyclohydrolase: folD.
6) 5,10-Methylenetetrahydrofolate => 5-Methyltetrahydrofolate. 5-Methyltetrahydrofolate + NAD+ <=> 5,10-Methylenetetrahydrofolate + NADH + H+ (R07168, EC 1.5.1.54). Catalysed by methylenetetrahydrofolate reductase (NADH): yitJ (KGNDJEFE_02069).
7) CO + 5-Methyltetrahydrofolate => Tetrahydrofolate + Acetyl-CoA. Reaction R02289 then R08433 or R10243. No gene is listed for this step.

[Further reactions]
- Acetyl-CoA => Malonyl-CoA. ATP + Acetyl-CoA + HCO3- <=> ADP + Orthophosphate + Malonyl-CoA (R00742, EC 6.4.1.2). Catalysed by acetyl-CoA carboxylase, biotin carboxylase subunit: accC (KGNDJEFE_01191); acetyl-CoA carboxylase carboxyl transferase subunit alpha: accA (KGNDJEFE_01189); acetyl-CoA carboxylase carboxyl transferase subunit beta: accD (KGNDJEFE_01190); acetyl-CoA carboxylase biotin carboxyl carrier protein: accB (KGNDJEFE_01192).
- Fumarate <=> (S)-Malate. (S)-Malate <=> Fumarate + H2O (R01082, EC 4.2.1.2). Catalysed by fumarate hydratase subunit alpha: ttdA (KGNDJEFE_01795).
- Acetyl-CoA => Pyruvate. 2 Reduced ferredoxin + Acetyl-CoA + CO2 + 2 H+ <=> 2 Oxidized ferredoxin + Pyruvate + CoA (R01196, EC 1.2.7.1, 1.2.7.11). Catalysed by 2-oxoglutarate/2-oxoacid ferredoxin oxidoreductase subunit alpha: padG (KGNDJEFE_00336); 2-oxoglutarate/2-oxoacid ferredoxin oxidoreductase subunit beta: korB (KGNDJEFE_00337); pyruvate-ferredoxin/flavodoxin oxidoreductase: por (KGNDJEFE_00798).
- Acetyl-CoA => Pyruvate. Pyruvate + CoA + Oxidized flavodoxin <=> Acetyl-CoA + CO2 + Reduced flavodoxin (R10866, EC 1.2.8.1). Catalysed by pyruvate-ferredoxin/flavodoxin oxidoreductase: por.
- Pyruvate => Oxaloacetate. ATP + Pyruvate + HCO3- <=> ADP + Orthophosphate + Oxaloacetate (R00344, EC 6.4.1.1). Catalysed by pyruvate carboxylase: cfiB (KGNDJEFE_00092).
- Succinyl-CoA => 2-Oxoglutarate. 2 Reduced ferredoxin + Succinyl-CoA + CO2 + 2 H+ <=> 2 Oxidized ferredoxin + 2-Oxoglutarate + CoA (R01197, EC 1.2.7.11, 1.2.7.3). Catalysed by 2-oxoglutarate/2-oxoacid ferredoxin oxidoreductase subunit alpha: padG; 2-oxoglutarate/2-oxoacid ferredoxin oxidoreductase subunit beta: korB; 2-oxoglutarate ferredoxin oxidoreductase subunit delta: ndhI (KGNDJEFE_00335); 2-oxoglutarate ferredoxin oxidoreductase subunit gamma: porC (KGNDJEFE_00338).
- Isocitrate => cis-Aconitate. Isocitrate <=> cis-Aconitate + H2O (R01900, EC 4.2.1.3). Catalysed by aconitate hydratase: dmdA (KGNDJEFE_02030).
- cis-Aconitate => Citrate. Citrate <=> cis-Aconitate + H2O (R01325, EC 4.2.1.3). Catalysed by aconitate hydratase: dmdA.

This pathway is Carbon fixation pathways in prokaryotes - Peptacetobacter hiranonis.
KEGG pathway phx00720
Class: Metabolism > Energy metabolism

[Modules complete in this genome]
- Phosphate acetyltransferase-acetate kinase pathway, acetyl-CoA => acetate (M00579)
